Organism: Mannheimia granulomatis. Proteins placed by automatic annotation (unreviewed entries).

Sub-pathway: glycolate from 2-phosphoglycolate
Step 1 of 1: phosphoglycolate phosphatase (EC 3.1.3.18). Genes: AK33_10930 (A0A011MG54)
  2-phosphoglycolate + H2O = glycolate + phosphate [RHEA:14369]

Pathway: glycolate biosynthesis (organic acid metabolism) in Mannheimia granulomatis.
